Glycine biosynthesis in Salinisphaera shabanensis E1L3A

Class: Amino-acid biosynthesis. Proteins placed by automatic annotation (unreviewed entries).

Sub-pathway: glycine from L-serine
Step 1 of 1: glycine hydroxymethyltransferase (EC 2.1.2.1). Genes: glyA (SSPSH_002750, U2EJX6)
  (6R)-5,10-methylene-5,6,7,8-tetrahydrofolate + glycine + H2O = (6S)-5,6,7,8-tetrahydrofolate + L-serine [RHEA:15481]
